Cellular respiration > oxidative phosphorylation > ATP synthase complex > assembly > chaperone (ATP12)
Punica granatum, MapMan bin assignment (PLAZA 5.0)

Identifier: 2.4.6.3.3
Parent bin: Cellular respiration > oxidative phosphorylation > ATP synthase complex > assembly

Genes assigned to this bin (1):
- PGR142G1575
